Pathway: Starch and sucrose metabolism - Olleya sp. Bg11-27
KEGG pathway oll00500
Organism: Olleya sp. Bg11-27 (Prokaryotes > Bacteria > Bacteroidota > Olleya)
Derived from the reference map by orthology, which does not show that the pathway is active here.
Class: Metabolism > Carbohydrate metabolism

Glycogen biosynthesis, glucose-1P => glycogen/starch (module M00854, complete in this genome)
1. D-Glucose 1-phosphate => UDP-glucose. Reaction R00289. No gene is listed for this step.
2. UDP-glucose => Amylose. Reaction R00292. No gene is listed for this step.
3. From the substrate of step 1: D-Glucose 1-phosphate => ADP-glucose. ATP + D-Glucose 1-phosphate <=> Diphosphate + ADP-glucose (R00948, EC 2.7.7.27). Catalysed by glucose-1-phosphate adenylyltransferase: CW732_14235.
4. ADP-glucose => Amylose. ADP-glucose + Amylose <=> ADP + Amylose (R02421, EC 2.4.1.21). Catalysed by starch synthase: CW732_01775, CW732_14240.
5. Amylose <=> Starch (R02110, EC 2.4.1.18). Catalysed by 1,4-alpha-glucan branching enzyme: CW732_14230.

Further reactions
  D-Glucose 1-phosphate <=> D-Glucose 6-phosphate (R08639, EC 5.4.2.2). Catalysed by phosphoglucomutase: CW732_16450.
  beta-D-Glucose 1-phosphate <=> D-Glucose 6-phosphate (R11310, EC 5.4.2.6). Catalysed by beta-phosphoglucomutase: pgmB (CW732_01000).
  D-Glucose 6-phosphate <=> D-Fructose 6-phosphate (R00771, EC 5.3.1.9). Catalysed by glucose-6-phosphate isomerase: CW732_01665.
  Cellobiose => D-Glucose. Cellobiose + H2O <=> 2 D-Glucose (R00306, EC 3.2.1.21). Catalysed by beta-glucosidase: CW732_15130.
  Cellulose => Cellodextrin. Cellulose + H2O <=> Cellulose + Cellodextrin (R11307, EC 3.2.1.4). Catalysed by endoglucanase: CW732_04295, CW732_11180.
  Cellodextrin => Cellobiose + D-Glucose. Cellodextrin + (n-2) H2O <=> (n-2) D-Glucose + Cellobiose (R02887, EC 3.2.1.21). Catalysed by beta-glucosidase: CW732_15130.
  Cellodextrin <=> Cellobiose (R11308, EC 3.2.1.4). Catalysed by endoglucanase: CW732_04295, CW732_11180.
  Starch => D-Glucose. Starch + H2O <=> D-Glucose + Starch (R01790, EC 3.2.1.3). Catalysed by glucan 1,4-alpha-glucosidase: CW732_00975.
  Starch <=> Dextrin + Maltose (R02112, EC 3.2.1.1). Catalysed by alpha-amylase: CW732_00970, CW732_00980, CW732_07600.
  Maltose => D-Glucose. Maltose + H2O <=> 2 D-Glucose (R00028, EC 3.2.1.20). Catalysed by alpha-glucosidase: CW732_14225.
  Maltose => D-Glucose + beta-D-Glucose 1-phosphate. Maltose + Orthophosphate <=> D-Glucose + beta-D-Glucose 1-phosphate (R01555, EC 2.4.1.8). Catalysed by maltose phosphorylase: CW732_00995.
  Dextrin => D-Glucose. Dextrin + H2O <=> D-Glucose + Dextrin (R01791, EC 3.2.1.3). Catalysed by glucan 1,4-alpha-glucosidase: CW732_00975.
  Maltodextrin => Maltose. Maltodextrin + H2O <=> Maltose (R11262, EC 3.2.1.1). Catalysed by alpha-amylase: CW732_00970, CW732_00980, CW732_07600.
  Sucrose => D-Glucose + D-Fructose. Sucrose + H2O <=> D-Fructose + D-Glucose (R00801, EC 3.2.1.20). Catalysed by alpha-glucosidase: CW732_14225.
  D-Fructose => D-Fructose 6-phosphate. ATP + D-Fructose <=> ADP + D-Fructose 6-phosphate (R00760, EC 2.7.1.4). Catalysed by fructokinase: CW732_13160.
  beta-D-Glucoside => D-Glucose. beta-D-Glucoside + H2O <=> D-Glucose + ROH (R03527, EC 3.2.1.21). Catalysed by beta-glucosidase: CW732_15130.

Modules complete in this genome
  Glycogen biosynthesis, glucose-1P => glycogen/starch (M00854)
